# Thiamine metabolism - Escherichia albertii
KEGG pathway eal00730
Organism: Escherichia albertii (Prokaryotes > Bacteria > Enterobacteria > Escherichia)
The steps and any description are KEGG's general ones. This genome's genes are matched to them by orthology.
Only part of this genome's gene assignments is listed here.
Class: Metabolism > Metabolism of cofactors and vitamins

## Thiamine biosynthesis, prokaryotes, AIR (+ DXP/tyrosine) => TMP/TPP (module M00127, complete in this genome)
(1) Sulfur-carrier protein => Adenylyl-[sulfur-carrier protein]. Sulfur-carrier protein + ATP <=> Adenylyl-[sulfur-carrier protein] + Diphosphate (R07459, EC 2.7.7.73). Catalysed by sulfur carrier protein ThiS adenylyltransferase: thiF (EAKF1_ch1924).
(2) Adenylyl-[sulfur-carrier protein] => Thiocarboxy-[sulfur-carrier protein]. [Enzyme]-S-sulfanylcysteine + Adenylyl-[sulfur-carrier protein] + Reduced acceptor <=> AMP + Thiocarboxy-[sulfur-carrier protein] + [Enzyme]-cysteine + Acceptor (R07461, EC 2.8.1.4). Catalysed by tRNA uracil 4-sulfurtransferase: thiI (EAKF1_ch1014c).
(3) New starting compound: L-Tyrosine => Iminoglycine. L-Tyrosine + S-Adenosyl-L-methionine + Reduced acceptor <=> Iminoglycine + 4-Cresol + 5'-Deoxyadenosine + L-Methionine + Acceptor (R10246, EC 4.1.99.19). Catalysed by 2-iminoacetate synthase: thiH (EAKF1_ch1927).
(4) 1-Deoxy-D-xylulose 5-phosphate + Iminoglycine + Thiocarboxy-[sulfur-carrier protein] => 2-[(2R,5Z)-2-Carboxy-4-methylthiazol-5(2H)-ylidene]ethyl phosphate. 1-Deoxy-D-xylulose 5-phosphate + Iminoglycine + Thiocarboxy-[sulfur-carrier protein] <=> 2-[(2R,5Z)-2-Carboxy-4-methylthiazol-5(2H)-ylidene]ethyl phosphate + Sulfur-carrier protein + 2 H2O (R10247, EC 2.8.1.10). Catalysed by thiazole synthase: thiG (EAKF1_ch1926).
(5) 2-[(2R,5Z)-2-Carboxy-4-methylthiazol-5(2H)-ylidene]ethyl phosphate => 2-(2-Carboxy-4-methylthiazol-5-yl)ethyl phosphate. Reaction R09977.
(6) New starting compound: Aminoimidazole ribotide => 4-Amino-2-methyl-5-(phosphooxymethyl)pyrimidine. Aminoimidazole ribotide + S-Adenosyl-L-methionine <=> 4-Amino-2-methyl-5-(phosphooxymethyl)pyrimidine + 5'-Deoxyadenosine + L-Methionine + Formate + CO (R03472, EC 4.1.99.17). Catalysed by phosphomethylpyrimidine synthase: thiC (EAKF1_ch1922).
(7) 4-Amino-2-methyl-5-(phosphooxymethyl)pyrimidine => 4-Amino-5-hydroxymethyl-2-methylpyrimidine diphosphate. ATP + 4-Amino-2-methyl-5-(phosphooxymethyl)pyrimidine <=> ADP + 4-Amino-5-hydroxymethyl-2-methylpyrimidine diphosphate (R04509, EC 2.7.4.7). Catalysed by hydroxymethylpyrimidine/phosphomethylpyrimidine kinase: thiD (EAKF1_ch3915).
(8) 4-Amino-5-hydroxymethyl-2-methylpyrimidine diphosphate + 2-(2-Carboxy-4-methylthiazol-5-yl)ethyl phosphate => Thiamin monophosphate. 4-Amino-5-hydroxymethyl-2-methylpyrimidine diphosphate + 2-(2-Carboxy-4-methylthiazol-5-yl)ethyl phosphate <=> Thiamin monophosphate + Diphosphate + CO2 (R10712, EC 2.5.1.3). Catalysed by thiamine-phosphate pyrophosphorylase: thiE (EAKF1_ch1923).
(9) Thiamin monophosphate => Thiamin diphosphate. ATP + Thiamin monophosphate <=> ADP + Thiamin diphosphate (R00617, EC 2.7.4.16). Catalysed by thiamine-monophosphate kinase: thiL (EAKF1_ch1022c).

## Thiamine salvage pathway, HMP/HET => TMP (module M00899, complete in this genome)
(1) 5-(2-Hydroxyethyl)-4-methylthiazole => 4-Methyl-5-(2-phosphooxyethyl)thiazole. ATP + 5-(2-Hydroxyethyl)-4-methylthiazole <=> ADP + 4-Methyl-5-(2-phosphooxyethyl)thiazole (R04448, EC 2.7.1.50). Catalysed by hydroxyethylthiazole kinase: thiM (EAKF1_ch3914).
(2) New starting compound: 4-Amino-5-hydroxymethyl-2-methylpyrimidine => 4-Amino-2-methyl-5-(phosphooxymethyl)pyrimidine. ATP + 4-Amino-5-hydroxymethyl-2-methylpyrimidine <=> ADP + 4-Amino-2-methyl-5-(phosphooxymethyl)pyrimidine (R03471, EC 2.7.1.49). Catalysed by hydroxymethylpyrimidine/phosphomethylpyrimidine kinase: thiD.
(3) 4-Amino-2-methyl-5-(phosphooxymethyl)pyrimidine => 4-Amino-5-hydroxymethyl-2-methylpyrimidine diphosphate. Reaction R04509 (thiD), as in step 7 of module M00127.
(4) 4-Amino-5-hydroxymethyl-2-methylpyrimidine diphosphate + 4-Methyl-5-(2-phosphooxyethyl)thiazole => Thiamin monophosphate. 4-Amino-5-hydroxymethyl-2-methylpyrimidine diphosphate + 4-Methyl-5-(2-phosphooxyethyl)thiazole <=> Diphosphate + Thiamin monophosphate (R03223, EC 2.5.1.3). Catalysed by thiamine-phosphate pyrophosphorylase: thiE.

## Further reactions
  Thiamin monophosphate => Thiamine. Thiamin monophosphate + H2O <=> Thiamine + Orthophosphate (R02135, EC 3.1.3.1, 3.1.3.100). Catalysed by alkaline phosphatase: phoA (EAKF1_ch1054c); ribosome biogenesis GTPase / thiamine phosphate phosphatase: rsgA (EAKF1_ch1665).
  Thiamin diphosphate => Thiamin monophosphate. Thiamin diphosphate + H2O <=> Thiamin monophosphate + Orthophosphate (R00615, EC 3.6.1.-). Catalysed by ribosome biogenesis GTPase / thiamine phosphate phosphatase: rsgA.
  Thiamin diphosphate => Thiamin triphosphate. Thiamin diphosphate + ADP <=> Thiamin triphosphate + AMP (R11319, EC 2.7.4.3). Catalysed by adenylate kinase: adk (EAKF1_ch0957c).
  Thiamine => Thiamin monophosphate. ATP + Thiamine <=> ADP + Thiamin monophosphate (R02134, EC 2.7.1.89). Catalysed by thiamine kinase: thiK (EAKF1_ch0325c).
  D-Glyceraldehyde 3-phosphate + Pyruvate => 1-Deoxy-D-xylulose 5-phosphate. Pyruvate + D-Glyceraldehyde 3-phosphate <=> 1-Deoxy-D-xylulose 5-phosphate + CO2 (R05636, EC 2.2.1.7). Catalysed by 1-deoxy-D-xylulose-5-phosphate synthase: dxs (EAKF1_ch1018).
  [Enzyme]-cysteine + L-Cysteine => [Enzyme]-S-sulfanylcysteine. [Enzyme]-cysteine + L-Cysteine <=> [Enzyme]-S-sulfanylcysteine + L-Alanine (R07460, EC 2.8.1.7). Catalysed by cysteine desulfurase: iscS (EAKF1_ch3469).

## Modules complete in this genome
  Thiamine biosynthesis, prokaryotes, AIR (+ DXP/tyrosine) => TMP/TPP (M00127)
  Thiamine salvage pathway, HMP/HET => TMP (M00899)
